A KEGG organism pathway
Organism: Actinoplanes sp. SE50 (Prokaryotes > Bacteria > Actinomycetota > Actinoplanes)
Derived from the reference map by orthology, which does not show that the pathway is active here.

Reactions:
* 2-Oxo-3-hydroxy-4-phosphobutanoate <=> O-Phospho-4-hydroxy-L-threonine. O-Phospho-4-hydroxy-L-threonine + 2-Oxoglutarate <=> 2-Oxo-3-hydroxy-4-phosphobutanoate + L-Glutamate (R05085, EC 2.6.1.52). Catalysed by phosphoserine aminotransferase: ACWT_0433.
* Pyridoxine phosphate => Pyridoxal phosphate. Pyridoxine phosphate + Oxygen <=> Hydrogen peroxide + Pyridoxal phosphate (R00278, EC 1.4.3.5). Catalysed by pyridoxamine 5'-phosphate oxidase: ACWT_0435, ACWT_1687, ACWT_2000.
* D-Ribose 5-phosphate + D-Glyceraldehyde 3-phosphate + L-Glutamine => Pyridoxal phosphate. D-Ribose 5-phosphate + D-Glyceraldehyde 3-phosphate + L-Glutamine <=> Pyridoxal phosphate + L-Glutamate + 3 H2O + Orthophosphate (R10089, EC 4.3.3.6). Catalysed by pyridoxal 5'-phosphate synthase pdxS subunit: ACWT_6412; pyridoxal 5'-phosphate synthase pdxT subunit: ACWT_6411.
* O-Phospho-4-hydroxy-L-threonine => 4-Hydroxy-L-threonine. O-Phospho-4-hydroxy-L-threonine + H2O <=> 4-Hydroxy-L-threonine + Orthophosphate (R05086, EC 4.2.3.1). Catalysed by threonine synthase: ACWT_7345, ACWT_7858.
* Pyridoxine <=> Pyridoxal. Pyridoxine + NADP+ <=> Pyridoxal + NADPH + H+ (R01708, EC 1.1.1.65). Catalysed by pyridoxine 4-dehydrogenase: ACWT_4198, ACWT_4251.
* Pyridoxal => Pyridoxal phosphate. ATP + Pyridoxal <=> ADP + Pyridoxal phosphate (R00174, EC 2.7.1.35). Catalysed by pyridoxine kinase: ACWT_3165.
* Pyridoxine <=> Pyridoxal. Pyridoxine + Oxygen <=> Pyridoxal + Hydrogen peroxide (R01711, EC 1.4.3.5). Catalysed by pyridoxamine 5'-phosphate oxidase: ACWT_0435, ACWT_1687, ACWT_2000.
* Pyridoxine => Pyridoxine phosphate. ATP + Pyridoxine <=> ADP + Pyridoxine phosphate (R01909, EC 2.7.1.35). Catalysed by pyridoxine kinase: ACWT_3165.
* Pyridoxamine phosphate => Pyridoxal phosphate. Pyridoxamine phosphate + H2O + Oxygen <=> Pyridoxal phosphate + Ammonia + Hydrogen peroxide (R00277, EC 1.4.3.5). Catalysed by pyridoxamine 5'-phosphate oxidase: ACWT_0435, ACWT_1687, ACWT_2000.
* Pyridoxamine <=> Pyridoxal. Pyridoxamine + H2O + Oxygen <=> Pyridoxal + Ammonia + Hydrogen peroxide (R01710, EC 1.4.3.5). Catalysed by pyridoxamine 5'-phosphate oxidase: ACWT_0435, ACWT_1687, ACWT_2000.
* Pyridoxamine => Pyridoxamine phosphate. ATP + Pyridoxamine <=> ADP + Pyridoxamine phosphate (R02493, EC 2.7.1.35). Catalysed by pyridoxine kinase: ACWT_3165.

Compounds on the reference map, across all species:
Pyridoxal phosphate; L-Glutamine; D-Ribose 5-phosphate; D-Glyceraldehyde 3-phosphate; Succinate semialdehyde; Pyridoxal; Glycolaldehyde; D-Erythrose 4-phosphate; Pyridoxine; Pyridoxamine; Pyridoxine phosphate; Pyridoxamine phosphate; 4-Pyridoxate; 4-Pyridoxolactone; 2-(Acetamidomethylene)succinate; 3-Hydroxy-2-methylpyridine-5-carboxylate; 4-Phospho-D-erythronate; 2-(Hydroxymethyl)-4-oxobutanoate; 3-Hydroxy-2-methylpyridine-4,5-dicarboxylate; 2-(Hydroxymethyl)-3-(acetamidomethylene)succinate; 3-Hydroxy-4-hydroxymethyl-2-methylpyridine-5-carboxylate; 2-Methyl-3-hydroxy-5-formylpyridine-4-carboxylate; Isopyridoxal; 5-Pyridoxolactone; 2-Oxo-3-hydroxy-4-phosphobutanoate; O-Phospho-4-hydroxy-L-threonine; 4-Hydroxy-L-threonine; 2-Amino-3-oxo-4-phosphonooxybutyrate; 3-Amino-2-oxopropyl phosphate

The pathway described above: Vitamin B6 metabolism - Actinoplanes sp. SE50
KEGG pathway acts00750
Class: Metabolism > Metabolism of cofactors and vitamins

Modules complete in this genome:
* Pyridoxal phosphate biosynthesis, R5P + glyceraldehyde-3P + glutamine => pyridoxal-P (M00916)

Related pathways:
* Glycolysis / Gluconeogenesis; Pentose phosphate pathway; Glyoxylate and dicarboxylate metabolism; Butanoate metabolism; Thiamine metabolism
